# Protein modification > targeting peptide maturation > endomembrane system > SPC endoplasmic signal peptidase complex

Organism: Chara braunii
Source: MapMan bin assignment (PLAZA 5.0)

Protein modification > targeting peptide maturation > endomembrane system > SPC endoplasmic signal peptidase complex > catalytic component SEC11 (1):
CBR_g8987

Protein modification > targeting peptide maturation > endomembrane system > SPC endoplasmic signal peptidase complex > component SPCs1 (1):
CBR_g48133

Protein modification > targeting peptide maturation > endomembrane system > SPC endoplasmic signal peptidase complex > component SPCs2 (1):
CBR_g48322

Identifier: 18.11.1.1
Parent bin: Protein modification > targeting peptide maturation > endomembrane system
Child terms with annotated genes: Protein modification > targeting peptide maturation > endomembrane system > SPC endoplasmic signal peptidase complex > catalytic component SEC11 (1); Protein modification > targeting peptide maturation > endomembrane system > SPC endoplasmic signal peptidase complex > component SPCs1 (1); Protein modification > targeting peptide maturation > endomembrane system > SPC endoplasmic signal peptidase complex > component SPCs2 (1)
